# Benzoate degradation - Candidatus Nitrosocaldus cavascurensis
KEGG pathway ncv00362
Organism: Candidatus Nitrosocaldus cavascurensis (Prokaryotes > Archaea > Nitrososphaerota > Nitrosocaldus)
Projected from a reference pathway through KEGG orthologs, so not all of it need apply to this organism.
Class: Metabolism > Xenobiotics biodegradation and metabolism

Reactions
2-Hydroxymuconate <=> gamma-Oxalocrotonate (R03966, EC 5.3.2.6). Catalysed by 4-oxalocrotonate tautomerase: NCAV_0089.
Acetoacetyl-CoA => Acetyl-CoA. 2 Acetyl-CoA <=> CoA + Acetoacetyl-CoA (R00238, EC 2.3.1.9). Catalysed by acetyl-CoA C-acetyltransferase: NCAV_0087, NCAV_0658.
